Organism: Streptococcus pneumoniae TIGR4
Source: SPNE170187Cyc 17.0 (computationally predicted pathway/genome database)

Reaction steps:
1. sucrose-6-phosphate + H2O => β-D-glucose 6-phosphate + β-D-fructofuranose (EC 3.2.1.26)
   enzyme: sucrose-6-phosphate hydrolase, encoded by SP_1795, SP_1724; located in cytoplasm
2. β-D-fructofuranose + ATP => H+ + D-fructose 6-phosphate + ADP (EC 2.7.1.4)
   no enzyme is linked to this step in the database

Genes (3): SP_1795, SP_1724, SP_1721

Pathway name: sucrose degradation I

Identifier: SUCUTIL-PWY
Synonyms: sucrose degradation 1
Pathway class: Sucrose Degradation
Evidence: computational
